Organism: Xenorhabdus miraniensis. Proteins placed by automatic annotation (unreviewed entries).

Sub-pathway: CTP from cytidine
Step 1 of 3: uridine/cytidine kinase (EC 2.7.1.48). Genes: udk (Xmir_02298, A0A2D0JQF6)
  uridine + ATP = UMP + ADP + H(+) [RHEA:16825]
  cytidine + ATP = CMP + ADP + H(+) [RHEA:24674]

Pathway: CTP biosynthesis via salvage pathway (pyrimidine metabolism) in Xenorhabdus miraniensis.
